AGORA2 Loktanella vestfoldensis SMR4r: Pentose and glucuronate interconversions
Organism: Loktanella vestfoldensis SMR4r
9 reactions and 8 genes.
Reactions are grouped by the subsystem they have in other AGORA2 strains.

- 2,5-Dioxopentanoate + H2O + NADP+ ⇌ 2-Oxoglutarate + 2 H+ + NADPH in the cytoplasm. 2,5-dioxopentanoate:NADP+ 5-oxidoreductase (EC 1.2.1.3, 1.2.1.26), encoded by LOKVESSMR4R_RS15265.
- D-ribulose 5-phosphate(2-) ⇌ D-Arabinose 5-phosphate in the cytoplasm. arabinose-5-phosphate isomerase (EC 5.3.1.13), encoded by LOKVESSMR4R_RS17375.
- D-Altronate → 2-Dehydro-3-deoxy-D-gluconate + H2O in the cytoplasm. altronate hydrolase (EC 4.2.1.7), encoded by LOKVESSMR4R_RS09285.
- 2-Dehydro-3-deoxy-D-gluconate + ATP → 2-Dehydro-3-deoxy-D-gluconate 6-phosphate + ADP + H+ in the cytoplasm. 2-dehydro-3-deoxygluconokinase (EC 2.7.1.178, 2.7.1.45), encoded by LOKVESSMR4R_RS09335.
- D-glucuronate ⇌ D-Fructuronate in the cytoplasm. glucuronate isomerase (D-glucuronate) (EC 5.3.1.12), encoded by LOKVESSMR4R_RS09325.
- D-Mannonate + NAD+ ⇌ D-Fructuronate + H+ + NADH in the cytoplasm. Mannonate oxidoreductase (EC 1.1.1.57), encoded by LOKVESSMR4R_RS09290.
- D-Galacturonate ⇌ D-Tagaturonate in the cytoplasm. glucuronate isomerase (D-galacturonate) (EC 5.3.1.12), encoded by LOKVESSMR4R_RS09325.
- D-Mannonate → 2-Dehydro-3-deoxy-D-gluconate + H2O in the cytoplasm. D-mannonate hydrolyase (EC 4.2.1.8), encoded by LOKVESSMR4R_RS09280.
- aldehydo-D-xylose ⇌ D-xylulose in the cytoplasm. xylose isomerase (EC 5.3.1.5), encoded by LOKVESSMR4R_RS09930.

Genes: LOKVESSMR4R_RS15265, LOKVESSMR4R_RS17375, LOKVESSMR4R_RS09285, LOKVESSMR4R_RS09335, LOKVESSMR4R_RS09325, LOKVESSMR4R_RS09290, LOKVESSMR4R_RS09280, LOKVESSMR4R_RS09930